Hexose metabolism in Lupinus angustifolius

Class: Carbohydrate metabolism. Proteins placed by automatic annotation (unreviewed entries).

Member: aldose 1-epimerase (EC 5.1.3.3). Genes: TanjilG_05135 (A0A1J7GSR8), TanjilG_02125 (A0A394D9T6)
  alpha-D-glucose = beta-D-glucose [RHEA:10264]
Member: hexokinase (EC 2.7.1.1). Genes: TanjilG_02943 (A0A1J7FZD7), TanjilG_21031 (A0A394DBI8), TanjilG_32725 (A0A4P1RFS6)
  a D-hexose + ATP = a D-hexose 6-phosphate + ADP + H(+) [RHEA:22740]
  D-fructose + ATP = D-fructose 6-phosphate + ADP + H(+) [RHEA:16125]
Other members. Genes: TanjilG_22931 (A0A1J7HEP8), TanjilG_30957 (A0A1J7HME2), TanjilG_13941 (A0A1J7IV75), TanjilG_00134 (A0A394D1C2), TanjilG_08420 (A0A394DFU6), TanjilG_17896 (A0A4P1QQ11), TanjilG_22141 (A0A4P1QU24), TanjilG_05908 (A0A4P1RDV6), TanjilG_13240 (A0A4P1RUL3)
